Pathway: Mismatch repair - Prionailurus bengalensis (leopard cat)
KEGG pathway pbg03430
Organism: Prionailurus bengalensis (leopard cat) (Eukaryotes > Animals > Mammals > Carnivora)
Genes are placed on KEGG's reference pathway by orthology. The organism may not use every step.
Class: Genetic Information Processing > Replication and repair

[Genes]
  POLD1 (122493821): DNA polymerase delta catalytic subunit [K02327; EC 2.7.7.7]
  POLD2 (122487625): DNA polymerase delta subunit 2 [K02328]
  SSBP1 (122488415): single-strand DNA-binding protein [K03111]
  POLD3 (122483344): DNA polymerase delta subunit 3 isoform X1 [K03504]
  POLD4 (122484048): DNA polymerase delta subunit 4 [K03505]
  PCNA (122496537): proliferating cell nuclear antigen [K04802]
  RPA1 (122485111): replication protein A 70 kDa DNA-binding subunit [K07466]
  MLH1 (122492168): DNA mismatch repair protein Mlh1 isoform X1 [K08734]
  MSH2 (122496821): DNA mismatch repair protein Msh2 [K08735]
  MSH3 (122490378): DNA mismatch repair protein Msh3 isoform X1 [K08736]
  MSH6 (122496823): DNA mismatch repair protein Msh6 [K08737]
  MLH3 (122469340): DNA mismatch repair protein MLH3 [K08739]
  RPA2 (122480167): replication factor A2 [K10739]
  RPA3 (122487920): replication factor A3 [K10740]
  EXO1 (122475629): exonuclease 1 [K10746; EC 3.1.-.-]
  LIG1 (122494898): DNA ligase 1 isoform X1 [K10747; EC 6.5.1.1, 6.5.1.6, 6.5.1.7]
  RFC1 (122467008): replication factor C subunit 1 [K10754]
  RFC2 (122472033): replication factor C subunit 2/4 [K10755]
  RFC4 (122491630): replication factor C subunit 2/4 [K10755]
  RFC5 (122470279): replication factor C subunit 3/5 [K10756]
  RFC3 (122481317): replication factor C subunit 3/5 [K10756]
  PMS2 (122471266): DNA mismatch repair protein PMS2 [K10858]
